Carbon fixation pathways in prokaryotes - Eubacterium callanderi
KEGG pathway elm00720
Organism: Eubacterium callanderi (Prokaryotes > Bacteria > Clostridia > Eubacterium)
The steps and any description are KEGG's general ones. This genome's genes are matched to them by orthology.
Class: Metabolism > Energy metabolism

[Phosphate acetyltransferase-acetate kinase pathway, acetyl-CoA => acetate (module M00579, complete in this genome)]
1) Acetyl-CoA <=> Acetyl phosphate. Acetyl-CoA + Orthophosphate <=> CoA + Acetyl phosphate (R00230, EC 2.3.1.8). Catalysed by putative phosphotransacetylase: ELI_2955, ELI_4077.
2) Acetyl phosphate <=> Acetate. ATP + Acetate <=> ADP + Acetyl phosphate (R00315, EC 2.7.2.1). Catalysed by acetate kinase: ELI_2893.

[Reductive citrate cycle (Arnon-Buchanan cycle) (module M00173, partly present)]
1) Acetyl-CoA => Pyruvate. 2 Reduced ferredoxin + Acetyl-CoA + CO2 + 2 H+ <=> 2 Oxidized ferredoxin + Pyruvate + CoA (R01196, EC 1.2.7.1, 1.2.7.11). Catalysed by pyruvate ferredoxin oxidoreductase alpha subunit: ELI_0279, ELI_2788; pyruvate ferredoxin oxidoreductase beta subunit: ELI_0280, ELI_2787; pyruvate ferredoxin oxidoreductase delta subunit: ELI_0278, ELI_2789; pyruvate ferredoxin oxidoreductase gamma subunit: ELI_0277, ELI_2790; 2-oxoglutarate/2-oxoacid ferredoxin oxidoreductase subunit alpha: ELI_0791, ELI_3455; 2-oxoglutarate/2-oxoacid ferredoxin oxidoreductase subunit beta: ELI_0790, ELI_3454; pyruvate-ferredoxin/flavodoxin oxidoreductase: ELI_1527. Alternatively: Pyruvate + CoA + Oxidized flavodoxin <=> Acetyl-CoA + CO2 + Reduced flavodoxin (R10866, EC 1.2.8.1). Catalysed by pyruvate-ferredoxin/flavodoxin oxidoreductase: ELI_1527.
2) Pyruvate => Phosphoenolpyruvate. ATP + Pyruvate + Orthophosphate <=> AMP + Phosphoenolpyruvate + Diphosphate (R00206, EC 2.7.9.1). Catalysed by pyruvate, orthophosphate dikinase: ELI_1710.
3) Phosphoenolpyruvate => Oxaloacetate. Reaction R00345. No gene is listed for this step.
  Alternative to steps 2-3: Pyruvate => Oxaloacetate. ATP + Pyruvate + HCO3- <=> ADP + Orthophosphate + Oxaloacetate (R00344, EC 6.4.1.1). Catalysed by pyruvate carboxylase: ELI_0723.
4) Oxaloacetate => (S)-Malate. Reaction R00342. No gene is listed for this step.
5) (S)-Malate <=> Fumarate. (S)-Malate <=> Fumarate + H2O (R01082, EC 4.2.1.2). Catalysed by fumarate hydratase subunit alpha: ELI_1697; fumarate hydratase subunit beta: ELI_1698.
6) Fumarate <=> Succinate. Reaction R02164 or R00402. No gene is listed for this step.
7) Succinate => Succinyl-CoA. Reaction R00405. No gene is listed for this step.
8) Succinyl-CoA => 2-Oxoglutarate. 2 Reduced ferredoxin + Succinyl-CoA + CO2 + 2 H+ <=> 2 Oxidized ferredoxin + 2-Oxoglutarate + CoA (R01197, EC 1.2.7.11, 1.2.7.3). Catalysed by 2-oxoglutarate/2-oxoacid ferredoxin oxidoreductase subunit alpha: ELI_0791, ELI_3455; 2-oxoglutarate/2-oxoacid ferredoxin oxidoreductase subunit beta: ELI_0790, ELI_3454; 2-oxoglutarate ferredoxin oxidoreductase subunit delta: ELI_3456; 2-oxoglutarate ferredoxin oxidoreductase subunit gamma: ELI_3453.
9) 2-Oxoglutarate => Isocitrate. Reaction R00267. No gene is listed for this step.
10) Isocitrate => cis-Aconitate. Isocitrate <=> cis-Aconitate + H2O (R01900, EC 4.2.1.3). Catalysed by aconitate hydratase: ELI_3864.
11) cis-Aconitate => Citrate. Citrate <=> cis-Aconitate + H2O (R01325, EC 4.2.1.3). Catalysed by aconitate hydratase: ELI_3864.
12) Citrate => (3S)-Citryl-CoA. Reaction R01322. No gene is listed for this step.
13) (3S)-Citryl-CoA => Oxaloacetate + Acetyl-CoA. Reaction R00354. No gene is listed for this step.

[Reductive acetyl-CoA pathway (Wood-Ljungdahl pathway) (module M00377, partly present)]
1) CO2 => CO. CO + H2O + 2 Oxidized ferredoxin <=> CO2 + 2 Reduced ferredoxin + 2 H+ (R07157, EC 1.2.7.4). Catalysed by anaerobic carbon-monoxide dehydrogenase iron sulfur subunit: ELI_3686, ELI_4198; anaerobic carbon-monoxide dehydrogenase catalytic subunit: ELI_3603.
2) From the substrate of step 1: CO2 => Formate. Reaction R00134 or R12754. No gene is listed for this step.
3) Formate + Tetrahydrofolate => 10-Formyltetrahydrofolate. Tetrahydrofolate + Formate + ATP <=> ADP + Orthophosphate + 10-Formyltetrahydrofolate (R00943, EC 6.3.4.3). Catalysed by formate--tetrahydrofolate ligase: ELI_0372.
4) 10-Formyltetrahydrofolate => 5,10-Methenyltetrahydrofolate. 5,10-Methenyltetrahydrofolate + H2O <=> 10-Formyltetrahydrofolate + H+ (R01655, EC 3.5.4.9). Catalysed by methylenetetrahydrofolate dehydrogenase (NADP+) / methenyltetrahydrofolate cyclohydrolase: ELI_0374; methenyltetrahydrofolate cyclohydrolase: ELI_0373.
5) 5,10-Methenyltetrahydrofolate => 5,10-Methylenetetrahydrofolate. 5,10-Methylenetetrahydrofolate + NADP+ <=> 5,10-Methenyltetrahydrofolate + NADPH (R01220, EC 1.5.1.5). Catalysed by methylenetetrahydrofolate dehydrogenase (NADP+) / methenyltetrahydrofolate cyclohydrolase: ELI_0374.
6) 5,10-Methylenetetrahydrofolate => 5-Methyltetrahydrofolate. 5-Methyltetrahydrofolate + NAD+ <=> 5,10-Methylenetetrahydrofolate + NADH + H+ (R07168, EC 1.5.1.54). Catalysed by methylenetetrahydrofolate reductase (NADH): ELI_0376, ELI_2371.
7) CO + 5-Methyltetrahydrofolate => Tetrahydrofolate + Acetyl-CoA. 5-Methyltetrahydrofolate + Co(I) corrinoid protein + H+ <=> Methyl-Co(III) corrinoid protein + Tetrahydrofolate (R02289, EC 2.1.1.258, 2.1.1.389). Catalysed by 5-methyltetrahydrofolate corrinoid/iron sulfur protein methyltransferase: ELI_0487, ELI_0560, ELI_2005, ELI_3604, ELI_3713; [methyl-Co(III) quaternary-amine-specific corrinoid protein]---tetrahydrofolate methyltransferase: ELI_0371. Then: Acetyl-CoA + Co(I) corrinoid protein + H+ <=> CO + Methyl-Co(III) corrinoid protein + CoA (R08433, EC 2.3.1.169). Catalysed by acetyl-CoA synthase: ELI_3601. Alternatively: Tetrahydrofolate + Acetyl-CoA <=> 5-Methyltetrahydrofolate + CoA + CO (R10243, EC 2.1.1.258, 2.3.1.169). Catalysed by acetyl-CoA decarbonylase/synthase, CODH/ACS complex subunit delta: ELI_3606; acetyl-CoA decarbonylase/synthase, CODH/ACS complex subunit gamma: ELI_3605; acetyl-CoA synthase: ELI_3601; 5-methyltetrahydrofolate corrinoid/iron sulfur protein methyltransferase: ELI_0487, ELI_0560, ELI_2005, ELI_3604, ELI_3713.

[Further reactions]
  Acetyl-CoA => Malonyl-CoA. ATP + Acetyl-CoA + HCO3- <=> ADP + Orthophosphate + Malonyl-CoA (R00742, EC 6.4.1.2). Catalysed by acetyl-CoA carboxylase, biotin carboxylase subunit: ELI_1606; acetyl-CoA carboxylase carboxyl transferase subunit alpha: ELI_1608; acetyl-CoA carboxylase carboxyl transferase subunit beta: ELI_1607; acetyl-CoA carboxylase biotin carboxyl carrier protein: ELI_1605.
  4-Hydroxybutyryl-CoA => Crotonoyl-CoA. 4-Hydroxybutyryl-CoA <=> Crotonoyl-CoA + H2O (R10782, EC 4.2.1.120). Catalysed by 4-hydroxybutyryl-CoA dehydratase / vinylacetyl-CoA-Delta-isomerase: ELI_0281.
  Acetoacetyl-CoA => Acetyl-CoA. 2 Acetyl-CoA <=> CoA + Acetoacetyl-CoA (R00238, EC 2.3.1.9). Catalysed by acetyl-CoA C-acetyltransferase: ELI_0537.

[Modules complete in this genome]
  Phosphate acetyltransferase-acetate kinase pathway, acetyl-CoA => acetate (M00579)
